L-lysine biosynthesis via AAA pathway in Aspergillus flavus NRRL3357

Class: Amino-acid biosynthesis. Proteins placed by automatic annotation (unreviewed entries).

Sub-pathway: L-alpha-aminoadipate from 2-oxoglutarate
Step 1 of 5: homocitrate synthase (EC 2.3.3.14). Genes: F9C07_2028 (B8N0W8), F9C07_8658 (A0A7U2MIL0)
  acetyl-CoA + 2-oxoglutarate + H2O = (2R)-homocitrate + CoA + H(+) [RHEA:12929]
Step 3 of 5: homoaconitate hydratase (EC 4.2.1.36). Genes: F9C07_6110 (A0A7U2MIH4)
  (2R,3S)-homoisocitrate = cis-homoaconitate + H2O [RHEA:15485]

Sub-pathway: L-lysine from L-alpha-aminoadipate (fungal route)
Step 1 of 3: L-aminoadipate-semialdehyde dehydrogenase (EC 1.2.1.31); L-2-aminoadipate reductase (EC 1.2.1.95). Genes: F9C07_2132103 (A0A7U2MFZ7)
  (S)-2-amino-6-oxohexanoate + NADP(+) + H2O = L-2-aminoadipate + NADPH + 2 H(+) [RHEA:12304]
  (S)-2-amino-6-oxohexanoate + AMP + diphosphate + NADP(+) = L-2-aminoadipate + NADPH + ATP + H(+) [RHEA:46936]
  (S)-2-amino-6-oxohexanoate + NAD(+) + H2O = L-2-aminoadipate + NADH + 2 H(+) [RHEA:12308]
Step 3 of 3: saccharopine dehydrogenase (NAD(+), L-lysine-forming) (EC 1.5.1.7). Genes: F9C07_2057665 (A0A7U2QTT3)
  L-saccharopine + NAD(+) + H2O = L-lysine + 2-oxoglutarate + NADH + H(+) [RHEA:12440]
